# Carbon fixation in photosynthetic organisms - Treponema sp. OMZ 838
KEGG pathway trm00710
Organism: Treponema sp. OMZ 838 (Prokaryotes > Bacteria > Spirochaetota > Treponema)
Derived from the reference map by orthology, which does not show that the pathway is active here.
Class: Metabolism > Energy metabolism

[Reductive pentose phosphate cycle (Calvin cycle) (module M00165, partly present)]
1) CO2 + D-Ribulose 1,5-bisphosphate => 3-Phospho-D-glycerate. Reaction R00024. No gene is listed for this step.
2) 3-Phospho-D-glycerate => 3-Phospho-D-glyceroyl phosphate. ATP + 3-Phospho-D-glycerate <=> ADP + 3-Phospho-D-glyceroyl phosphate (R01512, EC 2.7.2.3). Catalysed by phosphoglycerate kinase: pgk (JO41_10075).
3) 3-Phospho-D-glyceroyl phosphate => D-Glyceraldehyde 3-phosphate. D-Glyceraldehyde 3-phosphate + Orthophosphate + NAD+ <=> 3-Phospho-D-glyceroyl phosphate + NADH + H+ (R01061, EC 1.2.1.12). Catalysed by glyceraldehyde 3-phosphate dehydrogenase (phosphorylating): JO41_03280.
4) D-Glyceraldehyde 3-phosphate <=> Glycerone phosphate (R01015, EC 5.3.1.1). Catalysed by triosephosphate isomerase (TIM): tpiA (JO41_11385).
5) D-Glyceraldehyde 3-phosphate + Glycerone phosphate => D-Fructose 1,6-bisphosphate. D-Fructose 1,6-bisphosphate <=> Glycerone phosphate + D-Glyceraldehyde 3-phosphate (R01068, EC 4.1.2.13). Catalysed by fructose-bisphosphate aldolase, class I: JO41_01620.
6) D-Fructose 1,6-bisphosphate => D-Fructose 6-phosphate. D-Fructose 1,6-bisphosphate + H2O <=> D-Fructose 6-phosphate + Orthophosphate (R00762, EC 3.1.3.11). Catalysed by fructose-1,6-bisphosphatase III: JO41_05885.
7) D-Fructose 6-phosphate + D-Glyceraldehyde 3-phosphate <=> D-Erythrose 4-phosphate + D-Xylulose 5-phosphate (R01067, EC 2.2.1.1). Catalysed by transketolase: JO41_11275.
8) D-Erythrose 4-phosphate + Glycerone phosphate => Sedoheptulose 1,7-bisphosphate. Sedoheptulose 1,7-bisphosphate <=> Glycerone phosphate + D-Erythrose 4-phosphate (R01829, EC 4.1.2.13). Catalysed by fructose-bisphosphate aldolase, class I: JO41_01620.
9) From the product of step 7: D-Erythrose 4-phosphate + D-Fructose 6-phosphate => Sedoheptulose 7-phosphate + D-Glyceraldehyde 3-phosphate. Reaction R08575. No gene is listed for this step.
10) From the product of step 8: Sedoheptulose 1,7-bisphosphate => Sedoheptulose 7-phosphate. Reaction R01845. No gene is listed for this step.
11) Sedoheptulose 7-phosphate + D-Glyceraldehyde 3-phosphate <=> D-Ribose 5-phosphate + D-Xylulose 5-phosphate (R01641, EC 2.2.1.1). Catalysed by transketolase: JO41_11275.
12) D-Ribose 5-phosphate <=> D-Ribulose 5-phosphate (R01056, EC 5.3.1.6). Catalysed by ribose 5-phosphate isomerase A: JO41_02395; ribose 5-phosphate isomerase B: JO41_06910, JO41_09320.
13) From the product of step 11: D-Xylulose 5-phosphate => D-Ribulose 5-phosphate. D-Ribulose 5-phosphate <=> D-Xylulose 5-phosphate (R01529, EC 5.1.3.1). Catalysed by ribulose-phosphate 3-epimerase: JO41_10195.
14) D-Ribulose 5-phosphate => D-Ribulose 1,5-bisphosphate. Reaction R01523. No gene is listed for this step.

[Further reactions]
* Pyruvate => Phosphoenolpyruvate. ATP + Pyruvate + Orthophosphate <=> AMP + Phosphoenolpyruvate + Diphosphate (R00206, EC 2.7.9.1). Catalysed by pyruvate, orthophosphate dikinase: JO41_10020.
